Pathway: Ubiquinone and other terpenoid-quinone biosynthesis - Gulosibacter sediminis
KEGG pathway gsd00130
Organism: Gulosibacter sediminis (Prokaryotes > Bacteria > Actinomycetota > Gulosibacter)
Derived from the reference map by orthology, which does not show that the pathway is active here.
Class: Metabolism > Metabolism of cofactors and vitamins

## Menaquinone biosynthesis, chorismate (+ polyprenyl-PP) => menaquinol (module M00116, partly present)
1. Chorismate <=> Isochorismate (R01717, EC 5.4.4.2). Catalysed by menaquinone-specific isochorismate synthase: M3M28_11160.
2. Isochorismate => 2-Succinyl-5-enolpyruvyl-6-hydroxy-3-cyclohexene-1-carboxylate. Isochorismate + 2-Oxoglutarate <=> 2-Succinyl-5-enolpyruvyl-6-hydroxy-3-cyclohexene-1-carboxylate + CO2 (R08165, EC 2.2.1.9). Catalysed by 2-succinyl-5-enolpyruvyl-6-hydroxy-3-cyclohexene-1-carboxylate synthase: menD (M3M28_11180).
3. 2-Succinyl-5-enolpyruvyl-6-hydroxy-3-cyclohexene-1-carboxylate => (1R,6R)-6-Hydroxy-2-succinylcyclohexa-2,4-diene-1-carboxylate. Reaction R08166. No gene is listed for this step.
4. (1R,6R)-6-Hydroxy-2-succinylcyclohexa-2,4-diene-1-carboxylate => 2-Succinylbenzoate. 2-Succinylbenzoate + H2O <=> (1R,6R)-6-Hydroxy-2-succinylcyclohexa-2,4-diene-1-carboxylate (R04031, EC 4.2.1.113). Catalysed by o-succinylbenzoate synthase: M3M28_11215, menC (M3M28_00330).
5. 2-Succinylbenzoate => 2-Succinylbenzoyl-CoA. ATP + 2-Succinylbenzoate + CoA <=> AMP + Diphosphate + 2-Succinylbenzoyl-CoA (R04030, EC 6.2.1.26). Catalysed by o-succinylbenzoate---CoA ligase: M3M28_11200.
6. 2-Succinylbenzoyl-CoA <=> 1,4-Dihydroxy-2-naphthoyl-CoA. 2-Succinylbenzoyl-CoA <=> 1,4-Dihydroxy-2-naphthoyl-CoA + H2O (R07263, EC 4.1.3.36). Catalysed by naphthoate synthase: M3M28_11205.
7. 1,4-Dihydroxy-2-naphthoyl-CoA => 1,4-Dihydroxy-2-naphthoate. Reaction R07262. No gene is listed for this step.
8. 1,4-Dihydroxy-2-naphthoate + all-trans-Polyprenyl diphosphate => Demethylmenaquinol. all-trans-Polyprenyl diphosphate + 1,4-Dihydroxy-2-naphthoate <=> Demethylmenaquinol + Diphosphate + CO2 (R10757, EC 2.5.1.74). Catalysed by 1,4-dihydroxy-2-naphthoate polyprenyltransferase: M3M28_11195.
9. Demethylmenaquinol => Menaquinol. Demethylmenaquinol + S-Adenosyl-L-methionine <=> Menaquinol + S-Adenosyl-L-homocysteine (R09736, EC 2.1.1.163). Catalysed by demethylmenaquinone methyltransferase / 2-methoxy-6-polyprenyl-1,4-benzoquinol methylase: M3M28_11155.

## Further reactions
2-Methoxy-6-all-trans-polyprenyl-1,4-benzoquinol => 5-Methoxy-2-methyl-3-(all-trans-polyprenyl)benzene-1,4-diol. S-Adenosyl-L-methionine + 2-Methoxy-6-all-trans-polyprenyl-1,4-benzoquinol <=> S-Adenosyl-L-homocysteine + 5-Methoxy-2-methyl-3-(all-trans-polyprenyl)benzene-1,4-diol (R09737, EC 2.1.1.201). Catalysed by demethylmenaquinone methyltransferase / 2-methoxy-6-polyprenyl-1,4-benzoquinol methylase: M3M28_11155.
Phylloquinone => Phylloquinol. Phylloquinone + NADH + H+ <=> Phylloquinol + NAD+ (R03816, EC 1.6.5.2). Catalysed by NAD(P)H dehydrogenase (quinone): M3M28_08725.
Menaquinone => Menaquinol. Menaquinone + H+ + NADH <=> Menaquinol + NAD+ (R02964, EC 1.6.5.2). Catalysed by NAD(P)H dehydrogenase (quinone): M3M28_08725.
2-Polyprenyl-6-methoxy-1,4-benzoquinone + S-Adenosyl-L-methionine <=> 2-Polyprenyl-3-methyl-6-methoxy-1,4-benzoquinone + S-Adenosyl-L-homocysteine (R08774). Catalysed by demethylmenaquinone methyltransferase / 2-methoxy-6-polyprenyl-1,4-benzoquinol methylase: M3M28_11155.
